Phytohormone action > signalling peptides > NCRP (non-cysteine-rich-peptide) category > TDL-peptide activity
Solanum tuberosum, MapMan bin assignment (PLAZA 5.0)

Identifier: 11.10.1.7
Parent bin: Phytohormone action > signalling peptides > NCRP (non-cysteine-rich-peptide) category
Child terms with annotated genes: Phytohormone action > signalling peptides > NCRP (non-cysteine-rich-peptide) category > TDL-peptide activity > TDL-precursor polypeptide (3); Phytohormone action > signalling peptides > NCRP (non-cysteine-rich-peptide) category > TDL-peptide activity > TDL-peptide receptor (EMS1/MSP1) (2)

Phytohormone action > signalling peptides > NCRP (non-cysteine-rich-peptide) category > TDL-peptide activity > TDL-precursor polypeptide (3):
- PGSC0003DMG400013361
- PGSC0003DMG400031737
- PGSC0003DMG400042474

Phytohormone action > signalling peptides > NCRP (non-cysteine-rich-peptide) category > TDL-peptide activity > TDL-peptide receptor (EMS1/MSP1) (2):
- LOC102578294 (leucine-rich repeat receptor protein kinase MSP1-like)
- LOC102598639 (leucine-rich repeat receptor protein kinase EMS1)
